Organism: Hanseniaspora opuntiae. Proteins placed by automatic annotation (unreviewed entries).

Member: very-long-chain (3R)-3-hydroxyacyl-CoA dehydratase (EC 4.2.1.134). Genes: AWRI3578_g1075 (A0A1E5RSE0)
  a very-long-chain (3R)-3-hydroxyacyl-CoA = a very-long-chain (2E)-enoyl-CoA + H2O [RHEA:45812]

Pathway: fatty acid biosynthesis (lipid metabolism) in Hanseniaspora opuntiae.
